FAD biosynthesis in Cecembia calidifontis

Class: Cofactor biosynthesis. Proteins placed by automatic annotation (unreviewed entries).

Sub-pathway: FAD from FMN
Step 1 of 1: FAD synthase (EC 2.7.7.2); riboflavin kinase (EC 2.7.1.26). Genes: BC751_3722 (A0A4Q7PEL0)
  FMN + ATP + H(+) = FAD + diphosphate [RHEA:17237]
  riboflavin + ATP = FMN + ADP + H(+) [RHEA:14357]
